A KEGG organism pathway
Organism: Corynebacterium halotolerans (Prokaryotes > Bacteria > Actinomycetota > Corynebacterium)
The steps and any description are KEGG's general ones. This genome's genes are matched to them by orthology.

[Reaction sequence 1]
1. D-Fructose 6-phosphate => D-Glucosamine 6-phosphate. L-Glutamine + D-Fructose 6-phosphate <=> L-Glutamate + D-Glucosamine 6-phosphate (R00768, EC 2.6.1.16). Catalysed by glutamine---fructose-6-phosphate transaminase (isomerizing): A605_02865.
2. D-Glucosamine 6-phosphate <=> alpha-D-Glucosamine 1-phosphate. alpha-D-Glucosamine 1-phosphate <=> D-Glucosamine 6-phosphate (R02060, EC 5.4.2.10). Catalysed by phosphoglucosamine mutase: glmM (A605_02840).
3. alpha-D-Glucosamine 1-phosphate => N-Acetyl-alpha-D-glucosamine 1-phosphate. Acetyl-CoA + alpha-D-Glucosamine 1-phosphate <=> CoA + N-Acetyl-alpha-D-glucosamine 1-phosphate (R05332, EC 2.3.1.157). Catalysed by bifunctional UDP-N-acetylglucosamine pyrophosphorylase / glucosamine-1-phosphate N-acetyltransferase: glmU (A605_04795).
4. N-Acetyl-alpha-D-glucosamine 1-phosphate => UDP-N-acetyl-alpha-D-glucosamine. UTP + N-Acetyl-alpha-D-glucosamine 1-phosphate <=> Diphosphate + UDP-N-acetyl-alpha-D-glucosamine (R00416, EC 2.7.7.23). Catalysed by bifunctional UDP-N-acetylglucosamine pyrophosphorylase / glucosamine-1-phosphate N-acetyltransferase: glmU.
5. UDP-N-acetyl-alpha-D-glucosamine => UDP-N-acetyl-3-(1-carboxyvinyl)-D-glucosamine. Phosphoenolpyruvate + UDP-N-acetyl-alpha-D-glucosamine <=> UDP-N-acetyl-3-(1-carboxyvinyl)-D-glucosamine + Orthophosphate (R00660, EC 2.5.1.7). Catalysed by UDP-N-acetylglucosamine 1-carboxyvinyltransferase: A605_11740.
6. UDP-N-acetyl-3-(1-carboxyvinyl)-D-glucosamine => UDP-N-acetylmuramate. UDP-N-acetylmuramate + NAD+ <=> UDP-N-acetyl-3-(1-carboxyvinyl)-D-glucosamine + NADH + H+ (R03191, EC 1.3.1.98). Catalysed by UDP-N-acetylmuramate dehydrogenase: murB (A605_01955). Alternatively: UDP-N-acetylmuramate + NADP+ <=> UDP-N-acetyl-3-(1-carboxyvinyl)-D-glucosamine + NADPH + H+ (R03192, EC 1.3.1.98). Catalysed by UDP-N-acetylmuramate dehydrogenase: murB.

[Reaction sequence 2]
1. alpha-D-Glucose => alpha-D-Glucose 6-phosphate. ATP + alpha-D-Glucose <=> ADP + alpha-D-Glucose 6-phosphate (R01786, EC 2.7.1.2). Catalysed by glucokinase: A605_09585. Alternatively: Polyphosphate + alpha-D-Glucose <=> Polyphosphate + alpha-D-Glucose 6-phosphate (R02189, EC 2.7.1.63). Catalysed by polyphosphate glucokinase: A605_08245.
2. alpha-D-Glucose 6-phosphate <=> D-Glucose 1-phosphate. D-Glucose 1-phosphate <=> alpha-D-Glucose 6-phosphate (R00959, EC 5.4.2.2). Catalysed by phosphoglucomutase: A605_11705.
3. D-Glucose 1-phosphate <=> UDP-glucose. UTP + D-Glucose 1-phosphate <=> Diphosphate + UDP-glucose (R00289, EC 2.7.7.9). Catalysed by UTP--glucose-1-phosphate uridylyltransferase: A605_04385, A605_10200.

[Reaction sequence 3]
1. D-Fructose 6-phosphate <=> D-Mannose 6-phosphate. D-Mannose 6-phosphate <=> D-Fructose 6-phosphate (R00772, EC 5.3.1.8). Catalysed by mannose-6-phosphate isomerase: A605_03695.
2. D-Mannose 6-phosphate <=> D-Mannose 1-phosphate (R01818, EC 5.4.2.8). Catalysed by phosphomannomutase: manB (A605_03680).
3. D-Mannose 1-phosphate <=> GDP-mannose. GTP + D-Mannose 1-phosphate <=> Diphosphate + GDP-mannose (R00885, EC 2.7.7.13). Catalysed by mannose-1-phosphate guanylyltransferase: A605_03660.

[Reaction sequence 4]
1. UDP-glucose <=> UDP-alpha-D-galactose (R00291, EC 5.1.3.2). Catalysed by UDP-glucose 4-epimerase: A605_01835, A605_08300.
2. UDP-alpha-D-galactose <=> UDP-alpha-D-galactofuranose (R00505, EC 5.4.99.9). Catalysed by UDP-galactopyranose mutase: A605_13160.

[Further reactions]
- UDP-glucose => UDP-glucuronate. UDP-glucose + H2O + 2 NAD+ <=> UDP-glucuronate + 2 NADH + 2 H+ (R00286, EC 1.1.1.22). Catalysed by UDPglucose 6-dehydrogenase: A605_12885.
- alpha-D-Galactose => alpha-D-Galactose 1-phosphate. ATP + alpha-D-Galactose <=> ADP + alpha-D-Galactose 1-phosphate (R01092, EC 2.7.1.6). Catalysed by galactokinase: A605_09945.
- D-Glucosamine 6-phosphate => D-Fructose 6-phosphate. D-Glucosamine 6-phosphate + H2O <=> D-Fructose 6-phosphate + Ammonia (R00765, EC 3.5.99.6). Catalysed by glucosamine-6-phosphate deaminase: A605_12090.
- UDP-N-acetyl-alpha-D-glucosamine <=> UDP-N-acetyl-D-mannosamine (R00420, EC 5.1.3.14). Catalysed by UDP-N-acetylglucosamine 2-epimerase (non-hydrolysing): A605_10295.
- Chitobiose => N-Acetyl-D-glucosamine. Chitobiose + H2O <=> 2 N-Acetyl-D-glucosamine (R00022, EC 3.2.1.52). Catalysed by beta-N-acetylhexosaminidase: A605_12925.
- alpha-D-Glucose 6-phosphate <=> beta-D-Fructose 6-phosphate (R02740, EC 5.3.1.9). Catalysed by glucose-6-phosphate isomerase: pgi (A605_04215).
- alpha-D-Glucose 6-phosphate <=> D-Fructose 6-phosphate (R13199, EC 5.3.1.9). Catalysed by glucose-6-phosphate isomerase: pgi.
- D-Glucose 1-phosphate <=> ADP-glucose. ATP + D-Glucose 1-phosphate <=> Diphosphate + ADP-glucose (R00948, EC 2.7.7.27). Catalysed by glucose-1-phosphate adenylyltransferase: glgC (A605_05665), A605_12610.
- D-Glucose 1-phosphate => dTDP-glucose. dTTP + D-Glucose 1-phosphate <=> Diphosphate + dTDP-glucose (R02328, EC 2.7.7.24). Catalysed by glucose-1-phosphate thymidylyltransferase: A605_02180.
- UDP-glucose => UDP-6-sulfoquinovose. UDP-glucose + Sulfite <=> UDP-6-sulfoquinovose + H2O (R05775, EC 3.13.1.1). Catalysed by UDP-sulfoquinovose synthase: A605_04645.
- UDP-L-arabinose <=> UDP-L-arabinofuranose (R09009, EC 5.4.99.9). Catalysed by UDP-galactopyranose mutase: A605_13160.

[Compounds on the reference map, across all species]
UDP-glucose; D-Glucose; UDP-N-acetyl-alpha-D-glucosamine; UDP-alpha-D-galactose; D-Fructose 6-phosphate; D-Fructose; GDP-mannose; D-Glucose 1-phosphate; N-Acetyl-D-glucosamine; D-Mannose; UDP-glucuronate; D-Xylose; UDP-D-xylose; D-Glucuronate; UDP-N-acetyl-D-galactosamine; D-Arabinose; L-Arabinose; alpha-D-Glucose; D-Mannose 6-phosphate; GDP-L-fucose; D-Glucosamine; D-Galacturonate; D-Glucosamine 6-phosphate; N-Acetyl-D-glucosamine 6-phosphate; GDP-glucose; alpha-D-Galactose 1-phosphate; Chitin; ADP-glucose; CDP-glucose; UDP-D-galacturonate; D-Mannose 1-phosphate; N-Acetyl-D-mannosamine; alpha-D-Glucose 6-phosphate; Pectin; Chitosan; dTDP-glucose; UDP-L-arabinose; GDP-D-mannuronate; alpha-D-Galactose; L-Fucose; UDP-N-acetylmuramate; N-Acetyl-D-galactosamine; UDP-N-acetyl-D-mannosamine; UDP-apiose; Chitobiose; D-Galactosamine; GDP-L-galactose; 1,4-beta-D-Xylan; Arabinan; N-Acetylmuramate; L-Fucose 1-phosphate; UDP-alpha-D-galactofuranose; alpha-D-Xylose 1-phosphate; beta-L-Arabinose 1-phosphate; 1-Phospho-alpha-D-galacturonate; N-Acetyl-D-mannosamine 6-phosphate; N-Acetyl-alpha-D-glucosamine 1-phosphate; UDP-N-acetyl-3-(1-carboxyvinyl)-D-glucosamine; D-Glucuronate 1-phosphate; D-Glucosaminide; alpha-D-Glucosamine 1-phosphate; N-Acetyl-D-galactosamine 6-phosphate; D-Galactosamine 6-phosphate; UDP-6-sulfoquinovose; GDP-L-gulose; alpha-D-Arabinopyranose 1-phosphate; N-Acetylmuramic acid 6-phosphate; GDP-D-arabinopyranose; N-Acetyl-alpha-D-galactosamine 1-phosphate; UDP-L-arabinofuranose; 1,6-Anhydro-N-acetyl-beta-muramate; N-Acetylmuramic acid alpha-1-phosphate; alpha-D-Galactosamine 1-phosphate

The pathway described above: Amino sugar and nucleotide sugar metabolism - Corynebacterium halotolerans
KEGG pathway chn00520
Class: Metabolism > Glycan biosynthesis and metabolism

[Modules complete in this genome]
- UDP-Glc biosynthesis, Glc => UDP-Glc (M00549)
- UDP-GlcNAc biosynthesis, prokaryotes, Fru-6P => UDP-GlcNAc (M00909)
- UDP-MurNAc biosynthesis, Fru-6P => UDP-MurNAc (M00995)
- UDP-Galf biosynthesis, UDP-Glc => UDP-Galf (M01004)
- GDP-Man biosynthesis, Fru-6P => GDP-Man (M01000)

[Related pathways]
- Glycolysis / Gluconeogenesis; Pentose and glucuronate interconversions; Fructose and mannose metabolism; Galactose metabolism; Ascorbate and aldarate metabolism; Starch and sucrose metabolism; Streptomycin biosynthesis; Polyketide sugar unit biosynthesis; Acarbose and validamycin biosynthesis; Biosynthesis of various nucleotide sugars; Peptidoglycan biosynthesis
